Organism: Glycine soja
Source: PlantRegMap (part 7 of 8)
Method: promoter scan with the factor's binding motif, no further support

Genes with the motif in their promoter, continued:
glysoja_036847, glysoja_036850, glysoja_036851, glysoja_036855, glysoja_036856, glysoja_036860, glysoja_036866, glysoja_036867, glysoja_036868, glysoja_036871, glysoja_036872, glysoja_036875, glysoja_036876, glysoja_036879, glysoja_036883, glysoja_036890, glysoja_036905, glysoja_036909, glysoja_036910, glysoja_036911, glysoja_036912, glysoja_036920, glysoja_036922, glysoja_036923, glysoja_036928,
glysoja_036934, glysoja_036940, glysoja_036943, glysoja_036945, glysoja_036947, glysoja_036949, glysoja_036952, glysoja_036958, glysoja_036963, glysoja_036964, glysoja_036965, glysoja_036966, glysoja_036968, glysoja_036969, glysoja_036970, glysoja_036974, glysoja_036975, glysoja_036976, glysoja_036979, glysoja_036980, glysoja_036984, glysoja_036992, glysoja_036996, glysoja_036999, glysoja_037001,
glysoja_037007, glysoja_037008, glysoja_037011, glysoja_037025, glysoja_037027, glysoja_037030, glysoja_037033, glysoja_037036, glysoja_037040, glysoja_037045, glysoja_037046, glysoja_037047, glysoja_037049, glysoja_037050, glysoja_037058, glysoja_037059, glysoja_037071, glysoja_037073, glysoja_037077, glysoja_037079, glysoja_037080, glysoja_037085, glysoja_037087, glysoja_037094, glysoja_037096,
glysoja_037097, glysoja_037098, glysoja_037100, glysoja_037102, glysoja_037110, glysoja_037113, glysoja_037116, glysoja_037117, glysoja_037119, glysoja_037121, glysoja_037123, glysoja_037126, glysoja_037127, glysoja_037128, glysoja_037129, glysoja_037132, glysoja_037135, glysoja_037136, glysoja_037137, glysoja_037144, glysoja_037146, glysoja_037148, glysoja_037149, glysoja_037160, glysoja_037174,
glysoja_037176, glysoja_037177, glysoja_037182, glysoja_037186, glysoja_037188, glysoja_037194, glysoja_037197, glysoja_037200, glysoja_037202, glysoja_037206, glysoja_037207, glysoja_037209, glysoja_037210, glysoja_037214, glysoja_037216, glysoja_037222, glysoja_037225, glysoja_037230, glysoja_037234, glysoja_037235, glysoja_037236, glysoja_037237, glysoja_037238, glysoja_037243, glysoja_037244,
glysoja_037247, glysoja_037249, glysoja_037253, glysoja_037254, glysoja_037264, glysoja_037267, glysoja_037270, glysoja_037272, glysoja_037273, glysoja_037277, glysoja_037279, glysoja_037282, glysoja_037290, glysoja_037293, glysoja_037294, glysoja_037295, glysoja_037301, glysoja_037305, glysoja_037309, glysoja_037317, glysoja_037318, glysoja_037319, glysoja_037326, glysoja_037333, glysoja_037353,
glysoja_037362, glysoja_037366, glysoja_037369, glysoja_037373, glysoja_037374, glysoja_037376, glysoja_037380, glysoja_037384, glysoja_037389, glysoja_037404, glysoja_037405, glysoja_037414, glysoja_037426, glysoja_037428, glysoja_037435, glysoja_037441, glysoja_037445, glysoja_037452, glysoja_037458, glysoja_037459, glysoja_037461, glysoja_037465, glysoja_037466, glysoja_037467, glysoja_037469,
glysoja_037474, glysoja_037481, glysoja_037483, glysoja_037489, glysoja_037491, glysoja_037493, glysoja_037494, glysoja_037498, glysoja_037499, glysoja_037500, glysoja_037503, glysoja_037505, glysoja_037508, glysoja_037510, glysoja_037517, glysoja_037518, glysoja_037521, glysoja_037524, glysoja_037528, glysoja_037529, glysoja_037532, glysoja_037535, glysoja_037540, glysoja_037544, glysoja_037547,
glysoja_037552, glysoja_037555, glysoja_037557, glysoja_037566, glysoja_037567, glysoja_037579, glysoja_037581, glysoja_037582, glysoja_037583, glysoja_037588, glysoja_037596, glysoja_037601, glysoja_037609, glysoja_037615, glysoja_037616, glysoja_037618, glysoja_037622, glysoja_037623, glysoja_037624, glysoja_037625, glysoja_037629, glysoja_037630, glysoja_037631, glysoja_037635, glysoja_037636,
glysoja_037637, glysoja_037639, glysoja_037641, glysoja_037648, glysoja_037652, glysoja_037653, glysoja_037656, glysoja_037657, glysoja_037661, glysoja_037669, glysoja_037672, glysoja_037674, glysoja_037678, glysoja_037680, glysoja_037681, glysoja_037685, glysoja_037689, glysoja_037692, glysoja_037693, glysoja_037694, glysoja_037695, glysoja_037698, glysoja_037702, glysoja_037705, glysoja_037706,
glysoja_037707, glysoja_037710, glysoja_037722, glysoja_037729, glysoja_037733, glysoja_037739, glysoja_037745, glysoja_037748, glysoja_037750, glysoja_037752, glysoja_037754, glysoja_037755, glysoja_037758, glysoja_037767, glysoja_037773, glysoja_037774, glysoja_037776, glysoja_037777, glysoja_037779, glysoja_037780, glysoja_037783, glysoja_037784, glysoja_037787, glysoja_037788, glysoja_037790,
glysoja_037796, glysoja_037799, glysoja_037800, glysoja_037803, glysoja_037805, glysoja_037807, glysoja_037808, glysoja_037814, glysoja_037816, glysoja_037817, glysoja_037820, glysoja_037822, glysoja_037823, glysoja_037837, glysoja_037846, glysoja_037850, glysoja_037854, glysoja_037860, glysoja_037866, glysoja_037872, glysoja_037873, glysoja_037880, glysoja_037881, glysoja_037890, glysoja_037902,
glysoja_037903, glysoja_037905, glysoja_037914, glysoja_037919, glysoja_037921, glysoja_037922, glysoja_037923, glysoja_037924, glysoja_037932, glysoja_037935, glysoja_037938, glysoja_037941, glysoja_037946, glysoja_037948, glysoja_037950, glysoja_037953, glysoja_037954, glysoja_037957, glysoja_037971, glysoja_037976, glysoja_037980, glysoja_037982, glysoja_037984, glysoja_037985, glysoja_037986,
glysoja_037989, glysoja_038003, glysoja_038005, glysoja_038008, glysoja_038011, glysoja_038014, glysoja_038016, glysoja_038023, glysoja_038026, glysoja_038035, glysoja_038047, glysoja_038048, glysoja_038059, glysoja_038062, glysoja_038067, glysoja_038068, glysoja_038070, glysoja_038079, glysoja_038082, glysoja_038083, glysoja_038086, glysoja_038094, glysoja_038095, glysoja_038097, glysoja_038099,
glysoja_038100, glysoja_038104, glysoja_038105, glysoja_038109, glysoja_038110, glysoja_038111, glysoja_038114, glysoja_038121, glysoja_038123, glysoja_038126, glysoja_038137, glysoja_038139, glysoja_038142, glysoja_038144, glysoja_038148, glysoja_038149, glysoja_038150, glysoja_038151, glysoja_038155, glysoja_038157, glysoja_038158, glysoja_038160, glysoja_038162, glysoja_038168, glysoja_038169,
glysoja_038171, glysoja_038172, glysoja_038173, glysoja_038177, glysoja_038185, glysoja_038186, glysoja_038189, glysoja_038190, glysoja_038194, glysoja_038202, glysoja_038206, glysoja_038208, glysoja_038209, glysoja_038212, glysoja_038215, glysoja_038245, glysoja_038264, glysoja_038265, glysoja_038267, glysoja_038275, glysoja_038279, glysoja_038282, glysoja_038283, glysoja_038295, glysoja_038297,
glysoja_038303, glysoja_038305, glysoja_038311, glysoja_038312, glysoja_038315, glysoja_038316, glysoja_038319, glysoja_038321, glysoja_038329, glysoja_038330, glysoja_038337, glysoja_038339, glysoja_038342, glysoja_038348, glysoja_038352, glysoja_038354, glysoja_038355, glysoja_038357, glysoja_038374, glysoja_038378, glysoja_038379, glysoja_038380, glysoja_038387, glysoja_038389, glysoja_038390,
glysoja_038391, glysoja_038393, glysoja_038395, glysoja_038402, glysoja_038403, glysoja_038404, glysoja_038405, glysoja_038407, glysoja_038411, glysoja_038412, glysoja_038414, glysoja_038417, glysoja_038419, glysoja_038420, glysoja_038424, glysoja_038427, glysoja_038428, glysoja_038433, glysoja_038434, glysoja_038443, glysoja_038448, glysoja_038453, glysoja_038458, glysoja_038459, glysoja_038460,
glysoja_038465, glysoja_038466, glysoja_038470, glysoja_038475, glysoja_038476, glysoja_038477, glysoja_038479, glysoja_038488, glysoja_038495, glysoja_038496, glysoja_038500, glysoja_038503, glysoja_038508, glysoja_038512, glysoja_038513, glysoja_038514, glysoja_038525, glysoja_038527, glysoja_038528, glysoja_038530, glysoja_038533, glysoja_038534, glysoja_038535, glysoja_038540, glysoja_038552,
glysoja_038553, glysoja_038555, glysoja_038556, glysoja_038558, glysoja_038560, glysoja_038565, glysoja_038567, glysoja_038569, glysoja_038570, glysoja_038572, glysoja_038574, glysoja_038578, glysoja_038580, glysoja_038591, glysoja_038605, glysoja_038609, glysoja_038610, glysoja_038613, glysoja_038616, glysoja_038619, glysoja_038624, glysoja_038625, glysoja_038630, glysoja_038634, glysoja_038637,
glysoja_038638, glysoja_038641, glysoja_038642, glysoja_038646, glysoja_038648, glysoja_038650, glysoja_038661, glysoja_038663, glysoja_038665, glysoja_038666, glysoja_038667, glysoja_038669, glysoja_038692, glysoja_038694, glysoja_038695, glysoja_038696, glysoja_038700, glysoja_038702, glysoja_038704, glysoja_038706, glysoja_038711, glysoja_038712, glysoja_038713, glysoja_038714, glysoja_038715,
glysoja_038716, glysoja_038720, glysoja_038721, glysoja_038724, glysoja_038726, glysoja_038727, glysoja_038728, glysoja_038731, glysoja_038732, glysoja_038734, glysoja_038743, glysoja_038746, glysoja_038747, glysoja_038749, glysoja_038750, glysoja_038757, glysoja_038768, glysoja_038776, glysoja_038781, glysoja_038786, glysoja_038787, glysoja_038792, glysoja_038794, glysoja_038798, glysoja_038800,
glysoja_038802, glysoja_038807, glysoja_038808, glysoja_038810, glysoja_038820, glysoja_038822, glysoja_038826, glysoja_038827, glysoja_038835, glysoja_038836, glysoja_038843, glysoja_038845, glysoja_038850, glysoja_038851, glysoja_038854, glysoja_038859, glysoja_038861, glysoja_038863, glysoja_038865, glysoja_038867, glysoja_038872, glysoja_038876, glysoja_038880, glysoja_038883, glysoja_038884,
glysoja_038892, glysoja_038898, glysoja_038900, glysoja_038903, glysoja_038908, glysoja_038910, glysoja_038912, glysoja_038922, glysoja_038923, glysoja_038926, glysoja_038927, glysoja_038934, glysoja_038939, glysoja_038945, glysoja_038946, glysoja_038947, glysoja_038948, glysoja_038950, glysoja_038951, glysoja_038958, glysoja_038960, glysoja_038968, glysoja_038971, glysoja_038975, glysoja_038978,
glysoja_038980, glysoja_038982, glysoja_038983, glysoja_038987, glysoja_038990, glysoja_038991, glysoja_038995, glysoja_039000, glysoja_039001, glysoja_039004, glysoja_039007, glysoja_039011, glysoja_039022, glysoja_039023, glysoja_039024, glysoja_039029, glysoja_039035, glysoja_039036, glysoja_039042, glysoja_039045, glysoja_039048, glysoja_039049, glysoja_039054, glysoja_039056, glysoja_039064,
glysoja_039069, glysoja_039072, glysoja_039073, glysoja_039081, glysoja_039090, glysoja_039094, glysoja_039096, glysoja_039097, glysoja_039102, glysoja_039105, glysoja_039118, glysoja_039119, glysoja_039121, glysoja_039132, glysoja_039134, glysoja_039135, glysoja_039137, glysoja_039138, glysoja_039139, glysoja_039141, glysoja_039143, glysoja_039145, glysoja_039147, glysoja_039149, glysoja_039151,
glysoja_039152, glysoja_039157, glysoja_039166, glysoja_039167, glysoja_039168, glysoja_039169, glysoja_039172, glysoja_039173, glysoja_039176, glysoja_039185, glysoja_039195, glysoja_039209, glysoja_039211, glysoja_039212, glysoja_039215, glysoja_039223, glysoja_039225, glysoja_039226, glysoja_039227, glysoja_039236, glysoja_039242, glysoja_039244, glysoja_039250, glysoja_039251, glysoja_039256,
glysoja_039258, glysoja_039261, glysoja_039264, glysoja_039266, glysoja_039267, glysoja_039269, glysoja_039270, glysoja_039275, glysoja_039279, glysoja_039285, glysoja_039287, glysoja_039290, glysoja_039296, glysoja_039305, glysoja_039310, glysoja_039312, glysoja_039313, glysoja_039319, glysoja_039321, glysoja_039322, glysoja_039334, glysoja_039338, glysoja_039339, glysoja_039343, glysoja_039346,
glysoja_039349, glysoja_039352, glysoja_039354, glysoja_039362, glysoja_039366, glysoja_039367, glysoja_039368, glysoja_039370, glysoja_039371, glysoja_039373, glysoja_039379, glysoja_039381, glysoja_039384, glysoja_039385, glysoja_039386, glysoja_039387, glysoja_039388, glysoja_039390, glysoja_039393, glysoja_039402, glysoja_039404, glysoja_039415, glysoja_039418, glysoja_039422, glysoja_039425,
glysoja_039426, glysoja_039430, glysoja_039433, glysoja_039434, glysoja_039442, glysoja_039454, glysoja_039456, glysoja_039462, glysoja_039463, glysoja_039467, glysoja_039485, glysoja_039486, glysoja_039494, glysoja_039499, glysoja_039500, glysoja_039502, glysoja_039507, glysoja_039509, glysoja_039516, glysoja_039520, glysoja_039522, glysoja_039527, glysoja_039531, glysoja_039532, glysoja_039535,
glysoja_039538, glysoja_039541, glysoja_039547, glysoja_039550, glysoja_039551, glysoja_039552, glysoja_039555, glysoja_039561, glysoja_039573, glysoja_039574, glysoja_039576, glysoja_039581, glysoja_039584, glysoja_039595, glysoja_039602, glysoja_039607, glysoja_039616, glysoja_039620, glysoja_039621, glysoja_039623, glysoja_039629, glysoja_039647, glysoja_039651, glysoja_039654, glysoja_039656,
glysoja_039659, glysoja_039662, glysoja_039674, glysoja_039678, glysoja_039682, glysoja_039684, glysoja_039690, glysoja_039695, glysoja_039696, glysoja_039698, glysoja_039700, glysoja_039701, glysoja_039711, glysoja_039716, glysoja_039718, glysoja_039721, glysoja_039723, glysoja_039728, glysoja_039733, glysoja_039734, glysoja_039738, glysoja_039739, glysoja_039740, glysoja_039742, glysoja_039744,
glysoja_039748, glysoja_039750, glysoja_039752, glysoja_039759, glysoja_039762, glysoja_039763, glysoja_039764, glysoja_039767, glysoja_039768, glysoja_039772, glysoja_039773, glysoja_039777, glysoja_039779, glysoja_039804, glysoja_039805, glysoja_039807, glysoja_039808, glysoja_039813, glysoja_039815, glysoja_039830, glysoja_039832, glysoja_039833, glysoja_039835, glysoja_039837, glysoja_039841,
glysoja_039850, glysoja_039854, glysoja_039857, glysoja_039858, glysoja_039859, glysoja_039860, glysoja_039861, glysoja_039865, glysoja_039868, glysoja_039872, glysoja_039873, glysoja_039884, glysoja_039891, glysoja_039893, glysoja_039895, glysoja_039897, glysoja_039905, glysoja_039907, glysoja_039916, glysoja_039917, glysoja_039918, glysoja_039921, glysoja_039927, glysoja_039928, glysoja_039930,
glysoja_039931, glysoja_039932, glysoja_039935, glysoja_039936, glysoja_039939, glysoja_039942, glysoja_039944, glysoja_039949, glysoja_039952, glysoja_039963, glysoja_039974, glysoja_039975, glysoja_039978, glysoja_039981, glysoja_039987, glysoja_039989, glysoja_039993, glysoja_039994, glysoja_039996, glysoja_040001, glysoja_040008, glysoja_040010, glysoja_040012, glysoja_040015, glysoja_040021,
glysoja_040025, glysoja_040026, glysoja_040032, glysoja_040033, glysoja_040034, glysoja_040036, glysoja_040038, glysoja_040039, glysoja_040043, glysoja_040044, glysoja_040050, glysoja_040052, glysoja_040053, glysoja_040056, glysoja_040057, glysoja_040074, glysoja_040075, glysoja_040076, glysoja_040084, glysoja_040085, glysoja_040086, glysoja_040089, glysoja_040095, glysoja_040100, glysoja_040102,
glysoja_040103, glysoja_040107, glysoja_040115, glysoja_040119, glysoja_040121, glysoja_040123, glysoja_040127, glysoja_040129, glysoja_040130, glysoja_040133, glysoja_040136, glysoja_040143, glysoja_040151, glysoja_040158, glysoja_040159, glysoja_040173, glysoja_040174, glysoja_040181, glysoja_040183, glysoja_040186, glysoja_040189, glysoja_040190, glysoja_040192, glysoja_040206, glysoja_040207,
glysoja_040208, glysoja_040211, glysoja_040213, glysoja_040215, glysoja_040221, glysoja_040223, glysoja_040224, glysoja_040226, glysoja_040228, glysoja_040232, glysoja_040234, glysoja_040237, glysoja_040239, glysoja_040244, glysoja_040251, glysoja_040253, glysoja_040254, glysoja_040262, glysoja_040272, glysoja_040275, glysoja_040276, glysoja_040279, glysoja_040282, glysoja_040296, glysoja_040301,
glysoja_040302, glysoja_040303, glysoja_040307, glysoja_040311, glysoja_040320, glysoja_040323, glysoja_040327, glysoja_040329, glysoja_040330, glysoja_040334, glysoja_040347, glysoja_040349, glysoja_040354, glysoja_040356, glysoja_040357, glysoja_040362, glysoja_040366, glysoja_040367, glysoja_040371, glysoja_040374, glysoja_040382, glysoja_040385, glysoja_040398, glysoja_040400, glysoja_040404,
glysoja_040411, glysoja_040415, glysoja_040418, glysoja_040424, glysoja_040427, glysoja_040430, glysoja_040433, glysoja_040437, glysoja_040446, glysoja_040449, glysoja_040450, glysoja_040451, glysoja_040454, glysoja_040457, glysoja_040464, glysoja_040466, glysoja_040469, glysoja_040471, glysoja_040475, glysoja_040478, glysoja_040479, glysoja_040481, glysoja_040483, glysoja_040484, glysoja_040488,
glysoja_040503, glysoja_040519, glysoja_040520, glysoja_040535, glysoja_040540, glysoja_040545, glysoja_040550, glysoja_040551, glysoja_040552, glysoja_040554, glysoja_040556, glysoja_040558, glysoja_040560, glysoja_040567, glysoja_040568, glysoja_040574, glysoja_040581, glysoja_040582, glysoja_040586, glysoja_040589, glysoja_040594, glysoja_040597, glysoja_040608, glysoja_040612, glysoja_040614,
glysoja_040617, glysoja_040629, glysoja_040636, glysoja_040638, glysoja_040653, glysoja_040655, glysoja_040658, glysoja_040659, glysoja_040673, glysoja_040678, glysoja_040682, glysoja_040687, glysoja_040688, glysoja_040694, glysoja_040695, glysoja_040703, glysoja_040707, glysoja_040708, glysoja_040718, glysoja_040719, glysoja_040722, glysoja_040723, glysoja_040730, glysoja_040732, glysoja_040740,
glysoja_040742, glysoja_040744, glysoja_040746, glysoja_040748, glysoja_040752, glysoja_040762, glysoja_040764, glysoja_040770, glysoja_040774, glysoja_040776, glysoja_040777, glysoja_040785, glysoja_040789, glysoja_040792, glysoja_040793, glysoja_040796, glysoja_040797, glysoja_040800, glysoja_040801, glysoja_040805, glysoja_040807, glysoja_040826, glysoja_040828, glysoja_040835, glysoja_040837,
glysoja_040839, glysoja_040843, glysoja_040844, glysoja_040847, glysoja_040852, glysoja_040866, glysoja_040874, glysoja_040881, glysoja_040884, glysoja_040886, glysoja_040889, glysoja_040896, glysoja_040898, glysoja_040900, glysoja_040909, glysoja_040910, glysoja_040911, glysoja_040913, glysoja_040917, glysoja_040923, glysoja_040930, glysoja_040933, glysoja_040935, glysoja_040936, glysoja_040939,
glysoja_040942, glysoja_040944, glysoja_040946, glysoja_040948, glysoja_040949, glysoja_040950, glysoja_040955, glysoja_040957, glysoja_040958, glysoja_040960, glysoja_040963, glysoja_040972, glysoja_040978, glysoja_040979, glysoja_040981, glysoja_040984, glysoja_040988, glysoja_040998, glysoja_040999, glysoja_041002, glysoja_041004, glysoja_041020, glysoja_041029, glysoja_041032, glysoja_041033,
glysoja_041034, glysoja_041035, glysoja_041036, glysoja_041039, glysoja_041041, glysoja_041042, glysoja_041043, glysoja_041046, glysoja_041048, glysoja_041051, glysoja_041053, glysoja_041061, glysoja_041063, glysoja_041064, glysoja_041068, glysoja_041076, glysoja_041083, glysoja_041086, glysoja_041091, glysoja_041093, glysoja_041095, glysoja_041096, glysoja_041100, glysoja_041104, glysoja_041119,
glysoja_041123, glysoja_041125, glysoja_041127, glysoja_041130, glysoja_041131, glysoja_041133, glysoja_041138, glysoja_041140, glysoja_041146, glysoja_041150, glysoja_041153, glysoja_041160, glysoja_041168, glysoja_041170, glysoja_041171, glysoja_041172, glysoja_041183, glysoja_041188, glysoja_041191, glysoja_041198, glysoja_041205, glysoja_041212, glysoja_041213, glysoja_041214, glysoja_041215,
glysoja_041219, glysoja_041221, glysoja_041226, glysoja_041231, glysoja_041233, glysoja_041238, glysoja_041240, glysoja_041242, glysoja_041245, glysoja_041258, glysoja_041259, glysoja_041262, glysoja_041266, glysoja_041276, glysoja_041280, glysoja_041281, glysoja_041286, glysoja_041287, glysoja_041288, glysoja_041292, glysoja_041297, glysoja_041299, glysoja_041305, glysoja_041307, glysoja_041312,
glysoja_041314, glysoja_041324, glysoja_041329, glysoja_041333, glysoja_041341, glysoja_041342, glysoja_041343, glysoja_041347, glysoja_041350, glysoja_041351, glysoja_041353, glysoja_041356, glysoja_041357, glysoja_041359, glysoja_041367, glysoja_041386, glysoja_041387, glysoja_041389, glysoja_041390, glysoja_041394, glysoja_041395, glysoja_041406, glysoja_041409, glysoja_041413, glysoja_041422,
glysoja_041426, glysoja_041428, glysoja_041429, glysoja_041432, glysoja_041440, glysoja_041446, glysoja_041448, glysoja_041461, glysoja_041463, glysoja_041466, glysoja_041472, glysoja_041474, glysoja_041479, glysoja_041483, glysoja_041490, glysoja_041491, glysoja_041492, glysoja_041494, glysoja_041498, glysoja_041502, glysoja_041503, glysoja_041506, glysoja_041507, glysoja_041515, glysoja_041526,
glysoja_041528, glysoja_041529, glysoja_041535, glysoja_041537, glysoja_041552, glysoja_041556, glysoja_041563, glysoja_041568, glysoja_041569, glysoja_041572, glysoja_041577, glysoja_041578, glysoja_041579, glysoja_041580, glysoja_041583, glysoja_041584, glysoja_041587, glysoja_041593, glysoja_041596, glysoja_041597, glysoja_041599, glysoja_041600, glysoja_041601, glysoja_041602, glysoja_041607,
glysoja_041608, glysoja_041614, glysoja_041617, glysoja_041621, glysoja_041622, glysoja_041624, glysoja_041628, glysoja_041630, glysoja_041632, glysoja_041634, glysoja_041635, glysoja_041650, glysoja_041651, glysoja_041655, glysoja_041656, glysoja_041663, glysoja_041669, glysoja_041671, glysoja_041672, glysoja_041678, glysoja_041679, glysoja_041692, glysoja_041701, glysoja_041704, glysoja_041705,
glysoja_041710, glysoja_041712, glysoja_041714, glysoja_041721, glysoja_041723, glysoja_041728, glysoja_041729, glysoja_041731, glysoja_041738, glysoja_041741, glysoja_041746, glysoja_041747, glysoja_041749, glysoja_041751, glysoja_041754, glysoja_041755, glysoja_041762, glysoja_041763, glysoja_041773, glysoja_041787, glysoja_041790, glysoja_041791, glysoja_041795, glysoja_041796, glysoja_041798,
glysoja_041799, glysoja_041804, glysoja_041807, glysoja_041812, glysoja_041813, glysoja_041818, glysoja_041820, glysoja_041821, glysoja_041826, glysoja_041827, glysoja_041828, glysoja_041832, glysoja_041835, glysoja_041836, glysoja_041849, glysoja_041858, glysoja_041860, glysoja_041869, glysoja_041870, glysoja_041881, glysoja_041882, glysoja_041884, glysoja_041887, glysoja_041889, glysoja_041898,
glysoja_041901, glysoja_041902, glysoja_041904, glysoja_041905, glysoja_041906, glysoja_041908, glysoja_041910, glysoja_041912, glysoja_041918, glysoja_041919, glysoja_041920, glysoja_041930, glysoja_041931, glysoja_041932, glysoja_041938, glysoja_041939, glysoja_041941, glysoja_041946, glysoja_041948, glysoja_041949, glysoja_041950, glysoja_041951, glysoja_041957, glysoja_041965, glysoja_041968,
glysoja_041970, glysoja_041971, glysoja_041975, glysoja_041977, glysoja_041982, glysoja_041984, glysoja_042001, glysoja_042004, glysoja_042008, glysoja_042010, glysoja_042013, glysoja_042015, glysoja_042020, glysoja_042025, glysoja_042028, glysoja_042035, glysoja_042045, glysoja_042049, glysoja_042050, glysoja_042052, glysoja_042054, glysoja_042055, glysoja_042056, glysoja_042063, glysoja_042066,
glysoja_042068, glysoja_042082, glysoja_042084, glysoja_042089, glysoja_042093, glysoja_042097, glysoja_042104, glysoja_042106, glysoja_042110, glysoja_042116, glysoja_042120, glysoja_042124, glysoja_042126, glysoja_042129, glysoja_042138, glysoja_042144, glysoja_042145, glysoja_042149, glysoja_042150, glysoja_042151, glysoja_042152, glysoja_042159, glysoja_042173, glysoja_042174, glysoja_042178,
glysoja_042184, glysoja_042189, glysoja_042200, glysoja_042205, glysoja_042212, glysoja_042216, glysoja_042224, glysoja_042226, glysoja_042228, glysoja_042229, glysoja_042232, glysoja_042238, glysoja_042239, glysoja_042245, glysoja_042249, glysoja_042252, glysoja_042256, glysoja_042263, glysoja_042266, glysoja_042270, glysoja_042272, glysoja_042274, glysoja_042277, glysoja_042280, glysoja_042284,
glysoja_042288, glysoja_042291, glysoja_042293, glysoja_042295, glysoja_042302, glysoja_042304, glysoja_042310, glysoja_042320, glysoja_042321, glysoja_042323, glysoja_042324, glysoja_042333, glysoja_042335, glysoja_042336, glysoja_042342, glysoja_042346, glysoja_042347, glysoja_042349, glysoja_042350, glysoja_042354, glysoja_042360, glysoja_042366, glysoja_042369, glysoja_042374, glysoja_042381,
glysoja_042387, glysoja_042395, glysoja_042406, glysoja_042407, glysoja_042408, glysoja_042416, glysoja_042419, glysoja_042421, glysoja_042422, glysoja_042423, glysoja_042425, glysoja_042429, glysoja_042437, glysoja_042449, glysoja_042450, glysoja_042457, glysoja_042460, glysoja_042465, glysoja_042472, glysoja_042473, glysoja_042477, glysoja_042478, glysoja_042479, glysoja_042483, glysoja_042484,
glysoja_042489, glysoja_042490, glysoja_042492, glysoja_042493, glysoja_042495, glysoja_042497, glysoja_042500, glysoja_042502, glysoja_042509, glysoja_042510, glysoja_042511, glysoja_042513, glysoja_042536, glysoja_042540, glysoja_042552, glysoja_042557, glysoja_042570, glysoja_042572, glysoja_042575, glysoja_042578, glysoja_042589, glysoja_042590, glysoja_042591, glysoja_042593, glysoja_042597,
glysoja_042600, glysoja_042602, glysoja_042608, glysoja_042614, glysoja_042615, glysoja_042617, glysoja_042618, glysoja_042633, glysoja_042637, glysoja_042640, glysoja_042641, glysoja_042643, glysoja_042648, glysoja_042656, glysoja_042660, glysoja_042663, glysoja_042666, glysoja_042669, glysoja_042672, glysoja_042673, glysoja_042676, glysoja_042678, glysoja_042680, glysoja_042682, glysoja_042684,
glysoja_042685, glysoja_042686, glysoja_042695, glysoja_042701, glysoja_042702, glysoja_042705, glysoja_042708, glysoja_042710, glysoja_042714, glysoja_042732, glysoja_042734, glysoja_042735, glysoja_042740, glysoja_042741, glysoja_042754, glysoja_042756, glysoja_042757, glysoja_042758, glysoja_042759, glysoja_042761, glysoja_042762, glysoja_042765, glysoja_042766, glysoja_042769, glysoja_042782,
glysoja_042784, glysoja_042787, glysoja_042793, glysoja_042794, glysoja_042798, glysoja_042801, glysoja_042805, glysoja_042808, glysoja_042816, glysoja_042824, glysoja_042825, glysoja_042827, glysoja_042830, glysoja_042833, glysoja_042837, glysoja_042840, glysoja_042841, glysoja_042845, glysoja_042847, glysoja_042855, glysoja_042856, glysoja_042864, glysoja_042867, glysoja_042878, glysoja_042879,
glysoja_042892, glysoja_042895, glysoja_042897, glysoja_042899, glysoja_042906, glysoja_042910, glysoja_042912, glysoja_042919, glysoja_042920, glysoja_042921, glysoja_042927, glysoja_042928, glysoja_042940, glysoja_042942, glysoja_042945, glysoja_042947, glysoja_042949, glysoja_042955, glysoja_042969, glysoja_042974, glysoja_042986, glysoja_042987, glysoja_042989, glysoja_042991, glysoja_042992,
glysoja_042994, glysoja_042996, glysoja_043005, glysoja_043013, glysoja_043030, glysoja_043034, glysoja_043037, glysoja_043038, glysoja_043039, glysoja_043040, glysoja_043041, glysoja_043044, glysoja_043045, glysoja_043060, glysoja_043061, glysoja_043063, glysoja_043066, glysoja_043069, glysoja_043080, glysoja_043081, glysoja_043084, glysoja_043087, glysoja_043088, glysoja_043096, glysoja_043097,
glysoja_043099, glysoja_043100, glysoja_043105, glysoja_043106, glysoja_043110, glysoja_043113, glysoja_043116, glysoja_043119, glysoja_043120, glysoja_043129, glysoja_043134, glysoja_043137, glysoja_043138, glysoja_043139, glysoja_043144, glysoja_043151, glysoja_043152, glysoja_043156, glysoja_043157, glysoja_043160, glysoja_043162, glysoja_043163, glysoja_043164, glysoja_043165, glysoja_043166,
glysoja_043167, glysoja_043171, glysoja_043172, glysoja_043183, glysoja_043185, glysoja_043188, glysoja_043194, glysoja_043196, glysoja_043197, glysoja_043206, glysoja_043211, glysoja_043214, glysoja_043215, glysoja_043216, glysoja_043219, glysoja_043224, glysoja_043225, glysoja_043230, glysoja_043233, glysoja_043239, glysoja_043245, glysoja_043252, glysoja_043255, glysoja_043257, glysoja_043258,
glysoja_043259, glysoja_043272, glysoja_043274, glysoja_043283, glysoja_043285, glysoja_043287, glysoja_043288, glysoja_043295, glysoja_043302, glysoja_043303, glysoja_043306, glysoja_043308, glysoja_043311, glysoja_043313, glysoja_043314, glysoja_043319, glysoja_043322, glysoja_043324, glysoja_043328, glysoja_043329, glysoja_043331, glysoja_043335, glysoja_043337, glysoja_043342, glysoja_043358

Regulon: glysoja_042887 targets
